Carbapenem biosynthesis - Leucobacter tenebrionis
KEGG pathway ltn00332
Organism: Leucobacter tenebrionis (Prokaryotes > Bacteria > Actinomycetota > Leucobacter)
Derived from the reference map by orthology, which does not show that the pathway is active here.
Class: Metabolism > Biosynthesis of other secondary metabolites

Carbapenems are broad-spectrum beta-lactam antibiotics, which are often considered as the antibiotics of last resort. A naturally occurring carbapenem, thienamycin, was first discovered in Streptomyces cattleya. This diagram shows how a simple carbapenem, carbapenem-3-carboxylate, is synthesized from malonyl-CoA and pyrroline-5-carboxylate. For structurally complex carbapenems, such as thienamycin, olivanic acid, epi-thienamycin and carbapenems of the OA-6129 group, uncertainty remains about the mechanism and timing for the inversion of the C-5 carbapenam bridgehead, the desaturation of the C-2/C-3 bond and the attachment of the C-2 and C-6 side chains.

Reactions:
  L-Glutamate => L-Glutamyl 5-phosphate. ATP + L-Glutamate <=> ADP + L-Glutamyl 5-phosphate (R00239, EC 2.7.2.11). Catalysed by glutamate 5-kinase: proB (KVY00_00075).
  L-Glutamyl 5-phosphate => L-Glutamate 5-semialdehyde. L-Glutamate 5-semialdehyde + Orthophosphate + NADP+ <=> L-Glutamyl 5-phosphate + NADPH + H+ (R03313, EC 1.2.1.41). Catalysed by glutamate-5-semialdehyde dehydrogenase: KVY00_00080.
